Lipoprotein biosynthesis (signal peptide cleavage) in Prauserella isguenensis

Class: Protein modification. Proteins placed by automatic annotation (unreviewed entries).

Other members. Genes: lspA (FHS23_003731, A0A839S7S1)
